Organism: Homo sapiens

Predicted complexes listed under this subunit:
1. [this subunit], GPR155 [hu.MAP2]

Subunit: FPR2